Organism: Riemerella anatipestifer ATCC 11845 = DSM 15868. Proteins placed by automatic annotation (unreviewed entries).

Other members. Genes: RA0C_1259 (E4TCB2)

Pathway: L-proline biosynthesis (amino-acid biosynthesis) in Riemerella anatipestifer ATCC 11845 = DSM 15868.
